Isopentenyl diphosphate biosynthesis via mevalonate pathway in Microcebus murinus

Class: Isoprenoid biosynthesis. Proteins placed by automatic annotation (unreviewed entries).

Sub-pathway: isopentenyl diphosphate from (R)-mevalonate
Step 1 of 3: mevalonate kinase (EC 2.7.1.36). Genes: MVK (A0A8C5V6F7)
  (R)-mevalonate + ATP = (R)-5-phosphomevalonate + ADP + H(+) [RHEA:17065]
Step 2 of 3: phosphomevalonate kinase (EC 2.7.4.2). Genes: PMVK (A0A8C6EHH1)
  (R)-5-phosphomevalonate + ATP = (R)-5-diphosphomevalonate + ADP [RHEA:16341]

Not placed at a step:
Other members. Genes: MVK (A0A8B7FSB8)
